Protein glycosylation in Aspergillus ibericus CBS 121593

Class: Protein modification. Proteins placed by automatic annotation (unreviewed entries).

Member: UDP-N-acetylglucosamine--dolichyl-phosphate N-acetylglucosaminephosphotransferase (EC 2.7.8.15). Genes: BO80DRAFT_385888 (A0A395GVK7)
  a di-trans,poly-cis-dolichyl phosphate + UDP-N-acetyl-alpha-D-glucosamine = an N-acetyl-alpha-D-glucosaminyl-diphospho-di-trans,poly-cis-dolichol + UMP [RHEA:13289]
Member: dolichyldiphosphatase (EC 3.6.1.43). Genes: BO80DRAFT_351680 (A0A395H756)
  a di-trans,poly-cis-dolichyl diphosphate + H2O = a di-trans,poly-cis-dolichyl phosphate + phosphate + H(+) [RHEA:14385]
Member: dolichyl-phosphate-mannose--protein mannosyltransferase (EC 2.4.1.109). Genes: BO80DRAFT_421657 (A0A395HBI3)
  a di-trans,poly-cis-dolichyl beta-D-mannosyl phosphate + L-seryl-[protein] = 3-O-(alpha-D-mannosyl)-L-seryl-[protein] + a di-trans,poly-cis-dolichyl phosphate + H(+) [RHEA:17377]
  a di-trans,poly-cis-dolichyl beta-D-mannosyl phosphate + L-threonyl-[protein] = 3-O-(alpha-D-mannosyl)-L-threonyl-[protein] + a di-trans,poly-cis-dolichyl phosphate + H(+) [RHEA:53396]
Member: dolichyl-phosphate beta-D-mannosyltransferase (EC 2.4.1.83). Genes: BO80DRAFT_384386 (A0A395GXI4)
  a di-trans,poly-cis-dolichyl phosphate + GDP-alpha-D-mannose = a di-trans,poly-cis-dolichyl beta-D-mannosyl phosphate + GDP [RHEA:21184]
Member: dolichyl-diphosphooligosaccharide--protein glycotransferase (EC 2.4.99.18). Genes: BO80DRAFT_424764 (A0A395H1T3)
  a di-trans,poly-cis-dolichyl diphosphooligosaccharide + L-asparaginyl-[protein] = N(4)-(oligosaccharide-(1->4)-N-acetyl-beta-D-glucosaminyl-(1->4)-N-acetyl-beta-D-glucosaminyl)-L-asparaginyl-[protein] + a di-trans,poly-cis-dolichyl diphosphate + H(+) [RHEA:22980]
Member: GDP-Man:Man1GlcNAc2-PP-dolichol alpha-1,3-mannosyltransferase (EC 2.4.1.132); GDP-Man:Man2GlcNAc2-PP-dolichol alpha-1,6-mannosyltransferase (EC 2.4.1.257). Genes: BO80DRAFT_359048 (A0A395GVK2)
  a beta-D-Man-(1->4)-beta-D-GlcNAc-(1->4)-alpha-D-GlcNAc-diphospho-di-trans,poly-cis-dolichol + GDP-alpha-D-mannose = an alpha-D-Man-(1->3)-beta-D-Man-(1->4)-beta-D-GlcNAc-(1->4)-alpha-D-GlcNAc-diphospho-di-trans,poly-cis-dolichol + GDP + H(+) [RHEA:29515]
  an alpha-D-Man-(1->3)-beta-D-Man-(1->4)-beta-D-GlcNAc-(1->4)-alpha-D-GlcNAc-diphospho-di-trans,poly-cis-dolichol + GDP-alpha-D-mannose = an alpha-D-Man-(1->3)-[alpha-D-Man-(1->6)]-beta-D-Man-(1->4)-beta-D-GlcNAc-(1->4)-alpha-D-GlcNAc-diphospho-di-trans,poly-cis-dolichol + GDP + H(+) [RHEA:29519]
Member: GDP-Man:Man3GlcNAc2-PP-dolichol alpha-1,2-mannosyltransferase (EC 2.4.1.131). Genes: BO80DRAFT_412720 (A0A395GSJ2)
  an alpha-D-Man-(1->3)-[alpha-D-Man-(1->6)]-beta-D-Man-(1->4)-beta-D-GlcNAc-(1->4)-alpha-D-GlcNAc-diphospho-di-trans,poly-cis-dolichol + 2 GDP-alpha-D-mannose = an alpha-D-Man-(1->2)-alpha-D-Man-(1->2)-alpha-D-Man-(1->3)-[alpha-D-Man-(1->6)]-beta-D-Man-(1->4)-beta-D-GlcNAc-(1->4)-alpha-D-GlcNAc-diphospho-di-trans,poly-cis-dolichol + 2 GDP + 2 H(+) [RHEA:29523]
Member: dolichyl-P-Man:Man5GlcNAc2-PP-dolichol alpha-1,3-mannosyltransferase (EC 2.4.1.258). Genes: BO80DRAFT_89841 (A0A395GZ83)
  an alpha-D-Man-(1->2)-alpha-D-Man-(1->2)-alpha-D-Man-(1->3)-[alpha-D-Man-(1->6)]-beta-D-Man-(1->4)-beta-D-GlcNAc-(1->4)-alpha-D-GlcNAc-diphospho-di-trans,poly-cis-dolichol + a di-trans,poly-cis-dolichyl beta-D-mannosyl phosphate = an alpha-D-Man-(1->2)-alpha-D-Man-(1->2)-alpha-D-Man-(1->3)-[alpha-D-Man-(1->3)-alpha-D-Man-(1->6)]-beta-D-Man-(1->4)-beta-D-GlcNAc-(1->4)-alpha-D-GlcNAc-diphospho-di-trans,poly-cis-dolichol + a di-trans,poly-cis-dolichyl phosphate + H(+) [RHEA:29527]
Member: dolichyl-P-Man:Man7GlcNAc2-PP-dolichol alpha-1,6-mannosyltransferase (EC 2.4.1.260). Genes: BO80DRAFT_406807 (A0A395H0G0)
  an alpha-D-Man-(1->2)-alpha-D-Man-(1->2)-alpha-D-Man-(1->3)-[alpha-D-Man-(1->2)-alpha-D-Man-(1->3)-alpha-D-Man-(1->6)]-beta-D-Man-(1->4)-beta-D-GlcNAc-(1->4)-alpha-D-GlcNAc-diphospho-di-trans,poly-cis-dolichol + a di-trans,poly-cis-dolichyl beta-D-mannosyl phosphate = an alpha-D-Man-(1->2)-alpha-D-Man-(1->2)-alpha-D-Man-(1->3)-[alpha-D-Man-(1->2)-alpha-D-Man-(1->3)-[alpha-D-Man-(1->6)]-alpha-D-Man-(1->6)]-beta-D-Man-(1->4)-beta-D-GlcNAc-(1->4)-alpha-D-GlcNAc-diphospho-di-trans,poly-cis-dolichol + a di-trans,poly-cis-dolichyl phosphate + H(+) [RHEA:29535]
Member: dolichyl-P-Glc:Glc2Man9GlcNAc2-PP-dolichol alpha-1,2-glucosyltransferase (EC 2.4.1.256). Genes: BO80DRAFT_494991 (A0A395GUI2)
  an alpha-D-Glc-(1->3)-alpha-D-Glc-(1->3)-alpha-D-Man-(1->2)-alpha-D-Man-(1->2)-alpha-D-Man-(1->3)-[alpha-D-Man-(1->2)-alpha-D-Man-(1->3)-[alpha-D-Man-(1->2)-alpha-D-Man-(1->6)]-alpha-D-Man-(1->6)]-beta-D-Man-(1->4)-beta-D-GlcNAc-(1->4)-alpha-D-GlcNAc-diphospho-di-trans,poly-cis-dolichol + a di-trans,poly-cis-dolichyl beta-D-glucosyl phosphate = a alpha-D-Glc-(1->2)-alpha-D-Glc-(1->3)-alpha-D-Glc-(1->3)-alpha-D-Man-(1->2)-alpha-D-Man-(1->2)-alpha-D-Man-(1->3)-[alpha-D-Man-(1->2)-alpha-D-Man-(1->3)-[alpha-D-Man-(1->2)-alpha-D-Man-(1->6)]-alpha-D-Man-(1->6)]-beta-D-Man-(1->4)-beta-D-GlcNAc-(1->4)-alpha-D-GlcNAc-diphospho-di-trans,poly-cis-dolichol + a di-trans,poly-cis-dolichyl phosphate + H(+) [RHEA:29543]
Member: dolichyl-P-Glc:Glc1Man9GlcNAc2-PP-dolichol alpha-1,3-glucosyltransferase (EC 2.4.1.265). Genes: BO80DRAFT_375495 (A0A395HD74)
  an alpha-D-Glc-(1->3)-alpha-D-Man-(1->2)-alpha-D-Man-(1->2)-alpha-D-Man-(1->3)-[alpha-D-Man-(1->2)-alpha-D-Man-(1->3)-[alpha-D-Man-(1->2)-alpha-D-Man-(1->6)]-alpha-D-Man-(1->6)]-beta-D-Man-(1->4)-beta-D-GlcNAc-(1->4)-alpha-D-GlcNAc-diphospho-di-trans,poly-cis-dolichol + a di-trans,poly-cis-dolichyl beta-D-glucosyl phosphate = an alpha-D-Glc-(1->3)-alpha-D-Glc-(1->3)-alpha-D-Man-(1->2)-alpha-D-Man-(1->2)-alpha-D-Man-(1->3)-[alpha-D-Man-(1->2)-alpha-D-Man-(1->3)-[alpha-D-Man-(1->2)-alpha-D-Man-(1->6)]-alpha-D-Man-(1->6)]-beta-D-Man-(1->4)-beta-D-GlcNAc-(1->4)-alpha-D-GlcNAc-diphospho-di-trans,poly-cis-dolichol + a di-trans,poly-cis-dolichyl phosphate + H(+) [RHEA:31307]
Member: ditrans,polycis-polyprenyl diphosphate synthase [(2E,6E)-farnesyl diphosphate specific] (EC 2.5.1.87). Genes: BO80DRAFT_424687 (A0A395H0V7)
  n isopentenyl diphosphate + (2E,6E)-farnesyl diphosphate = a di-trans,poly-cis-polyprenyl diphosphate + n diphosphate [RHEA:53008]
Member: dolichyl-phosphate-mannose--protein mannosyltransferase (EC 2.4.1.109). Genes: BO80DRAFT_62547 (A0A395H1U0), BO80DRAFT_12776 (A0A395HEZ8)
  a di-trans,poly-cis-dolichyl beta-D-mannosyl phosphate + L-threonyl-[protein] = 3-O-(alpha-D-mannosyl)-L-threonyl-[protein] + a di-trans,poly-cis-dolichyl phosphate + H(+) [RHEA:53396]
  a di-trans,poly-cis-dolichyl beta-D-mannosyl phosphate + L-seryl-[protein] = 3-O-(alpha-D-mannosyl)-L-seryl-[protein] + a di-trans,poly-cis-dolichyl phosphate + H(+) [RHEA:17377]
Member: mannosyl-oligosaccharide 1,2-alpha-mannosidase (EC 3.2.1.113). Genes: BO80DRAFT_161364 (A0A395GS19), BO80DRAFT_421355 (A0A395HDW7)
  N(4)-(alpha-D-Man-(1->2)-alpha-D-Man-(1->2)-alpha-D-Man-(1->3)-[alpha-D-Man-(1->2)-alpha-D-Man-(1->3)-[alpha-D-Man-(1->2)-alpha-D-Man-(1->6)]-alpha-D-Man-(1->6)]-beta-D-Man-(1->4)-beta-D-GlcNAc-(1->4)-beta-D-GlcNAc)-L-asparaginyl-[protein] (N-glucan mannose isomer 9A1,2,3B1,2,3) + 4 H2O = N(4)-(alpha-D-Man-(1->3)-[alpha-D-Man-(1->3)-[alpha-D-Man-(1->6)]-alpha-D-Man-(1->6)]-beta-D-Man-(1->4)-beta-D-GlcNAc-(1->4)-beta-D-GlcNAc)-L-asparaginyl-[protein] (N-glucan mannose isomer 5A1,2) + 4 beta-D-mannose [RHEA:56008]
  N(4)-(alpha-D-Man-(1->2)-alpha-D-Man-(1->2)-alpha-D-Man-(1->3)-[alpha-D-Man-(1->3)-[alpha-D-Man-(1->2)-alpha-D-Man-(1->6)]-alpha-D-Man-(1->6)]-beta-D-Man-(1->4)-beta-D-GlcNAc-(1->4)-beta-D-GlcNAc)-L-asparaginyl-[protein] (N-glucan mannose isomer 8A1,2,3B1,3) + 3 H2O = N(4)-(alpha-D-Man-(1->3)-[alpha-D-Man-(1->3)-[alpha-D-Man-(1->6)]-alpha-D-Man-(1->6)]-beta-D-Man-(1->4)-beta-D-GlcNAc-(1->4)-beta-D-GlcNAc)-L-asparaginyl-[protein] (N-glucan mannose isomer 5A1,2) + 3 beta-D-mannose [RHEA:56028]
Member: polyprenal reductase (EC 1.3.1.94). Genes: BO80DRAFT_143825 (A0A395GUE5)
  a di-trans,poly-cis-dolichal + NADP(+) = a di-trans,poly-cis-polyprenal + NADPH + H(+) [RHEA:80727]
Other members. Genes: BO80DRAFT_458099 (A0A395GQ41), BO80DRAFT_362556 (A0A395GR33), BO80DRAFT_386325 (A0A395GU39), BO80DRAFT_386477 (A0A395GW05), BO80DRAFT_407841 (A0A395H1F8), BO80DRAFT_423775 (A0A395H5F0), BO80DRAFT_19728 (A0A395H6S9), BO80DRAFT_349364 (A0A395H753), BO80DRAFT_255070 (A0A395H816), BO80DRAFT_374668 (A0A395H9L2), BO80DRAFT_421698 (A0A395HBI8), BO80DRAFT_372357 (A0A395HIB1)
